Acylcarnitine 22-Methyltetracosanoylcarnitine (SMP0123793, PW125249)

Organism: Homo sapiens
Category: Metabolite Pathway / Metabolic

Summary:
22-Methyltetracosanoylcarnitine is an acylcarnitine. The general role of acylcarnitines is to transport acyl-groups, organic acids and fatty acids, from the cytoplasm into the mitochondria so that they can be broken down to produce energy. As part of this process, 22-methyltetracosanoic acid is first transported into the cell via the long-chain fatty acid transport protein 1 (FATP1). Once inside the cell it undergoes a reaction to form an acyl-CoA derivative called 22-methyltetracosanoyl-CoA. This reaction is facilitated by the long-chain fatty-acid CoA ligase 1 protein, which adds a CoA moiety to appropriate acyl groups. Many acyl-CoA groups will then further react with other zwitterionic compounds such as carnitine (to form acylcarnitines) and amino acids (to form acyl amides). The carnitine needed to form acylcarnitines inside the cell is transported into the cell by the organic cation/carnitine transporter 2. In forming an acylcarnitine derivative, 22-methyltetracosanoyl-CoA reacts with L-carnitine to form 22-methyltetracosanoylcarnitine. This reaction is catalyzed by carnitine O-palmitoyltransferase. This enzyme resides in the mitochondrial outer membrane. While this reaction takes place, the 22-methyltetracosanoylcarnitine is moved into the mitochondrial intermembrane space. Following the reaction, the newly synthesized acylcarnitine is transported into the mitochondrial matrix by a mitochondrial carnitine/acylcarnitine carrier protein found in the mitochondrial inner membrane. Once in the matrix, 22-methyltetracosanoylcarnitine can react with the carnitine O-palmitoyltransferase 2 enzyme found in the mitochondrial inner membrane to once again form 22-methyltetracosanoyl-CoA and L-carnitine. 22-Methyltetracosanoyl-CoA then enters into the mitochondrial beta-oxidation pathway to form aceytl-CoA. Acetyl-CoA can go on to enter the TCA cycle, or it can react with L-carnitine to form L-acetylcarnitine in a reaction catalyzed by Carnitine O-acetyltransferase. This reaction can occur in both directions, and L-acetylcarnitine and CoA can react to form acetyl-CoA and L-carnitine in certain circumstances. Finally, acetyl-CoA in the cytosol can be catalyzed by acetyl-CoA carboxylase 1 to form malonyl-CoA, which inhibits the action of carnitine O-palmitoyltransferase 1, thereby preventing 22-methyltetracosanoylcarnitine from forming and thereby preventing it from being transported into the mitochondria.

Proteins:
Carnitine O-palmitoyltransferase 1, liver isoform (CPT1A, P50416); Long-chain fatty acid transport protein 1 (SLC27A1, Q6PCB7); Mitochondrial carnitine/acylcarnitine carrier protein (SLC25A20, O43772); Long-chain-fatty-acid--CoA ligase 1 (ACSL1, P33121); Acetyl-CoA carboxylase 1 (ACACA, Q13085); Malonyl-CoA decarboxylase, mitochondrial (MLYCD, O95822); Carnitine O-palmitoyltransferase 2, mitochondrial (CPT2, P23786); Carnitine O-acetyltransferase (CRAT, P43155); Transporter

Genes in the diagram:
SLC22A5

Compounds and other labels in the diagram:
Acetyl-CoA; Adenosine monophosphate; Adenosine triphosphate; Biotin; Carbon dioxide; Coenzyme A; Fatty Acids; L-Acetylcarnitine; L-Carnitine; Magnesium; Malonyl-CoA; Manganese; Pyrophosphate

Reactions among these elements:
1. Malonyl-CoA => Acetyl-CoA + Carbon dioxide; catalysed by Malonyl-CoA decarboxylase, mitochondrial (MLYCD)
2. Acetyl-CoA + L-Carnitine <=> L-Acetylcarnitine + Coenzyme A; catalysed by Carnitine O-acetyltransferase (CRAT)
3. L-Acetylcarnitine + L-Carnitine => Acetyl-CoA + Coenzyme A; catalysed by Carnitine O-acetyltransferase (CRAT)
4. Acetyl-CoA => Malonyl-CoA; catalysed by Acetyl-CoA carboxylase 1 (ACACA)

References:
PMID 1607358, PMID 8584017, PMID 14702039, PMID 12189492, PMID 7892212